1973155.3 (emmamglass/bacterialvaginosis_interactions): Pentose phosphate pathway
Organism: Gardnerella sp. DNF01162
13 reactions and 18 genes.
The model file names no subsystems; reactions are grouped by the subsystem or pathway that their identifiers have in BiGG, VMH, KEGG or MetaCyc, so a group may be only a fragment of its pathway.
The model names genes by KEGG entries, such as gva:HMPREF0424_1334. These are probably homologs, not this organism's own genes.

- ATP + D-Ribose <-> ribose-5-phosphate + ADP + H+ in the cytosol. Ribokinase (EC 2.7.1.15), encoded by gva:HMPREF0424_1334 or phau:PH4a_17015 or mbj:KQ51_01759 or svi:Svir_18020.
- ATP + ribose-5-phosphate <-> AMP + H+ + PRPP in the cytosol. 5-phosphoribose pyrophosphorylase (EC 2.7.6.1), encoded by gva:HMPREF0424_1015 or gva:HMPREF0424_1175.
- ribose-5-phosphate <-> D-Ribulose5-phosphate in the cytosol. 5-phosphoribose isomerase (EC 5.3.1.6), encoded by gva:HMPREF0424_0296.
- NADP + 6-Phospho-D-gluconate <-> NADPH + CO2 + D-Ribulose5-phosphate in the cytosol. Phosphogluconate Dehydrogenase (Decarboxylating) (EC 1.1.1.351, 1.1.1.44), encoded by snu:SPNA45_01674 or gva:HMPREF0424_0180.
- D-Ribulose5-phosphate <-> D-Xylulose5-phosphate in the cytosol. Erythrose-4-Phosphate Epimerase (EC 5.1.3.1), encoded by gva:HMPREF0424_0803.
- D-Xylulose5-phosphate + Phosphate -> Glyceraldehyde3-phosphate + H2O + Acetylphosphate in the cytosol. D-Xylulose 5-Phosphate D-Glyceraldehyde-3-Phosphate-Lyase (Adding Phosphate; Acetyl-Phosphate-Forming) (EC 4.1.2.22, 4.1.2.9), encoded by gvg:HMPREF0421_20576.
- Sedoheptulose7-phosphate + Glyceraldehyde3-phosphate <-> D-fructose-6-phosphate + D-Erythrose4-phosphate in the cytosol. Transaldolase (EC 2.2.1.2), encoded by gva:HMPREF0424_0903.
- D-Xylulose5-phosphate + D-Erythrose4-phosphate <-> Glyceraldehyde3-phosphate + 6-O-phosphonato-beta-D-fructofuranose in the cytosol. D-Fructose 6-phosphate:D-glyceraldehyde-3-phosphate glycolaldehyde transferase (EC 2.2.1.1), encoded by gva:HMPREF0424_0902 or apv:Apar_0129.
- D-Xylulose5-phosphate + alpha-D-Ribose 5-phosphate <-> Glyceraldehyde3-phosphate + Sedoheptulose7-phosphate in the cytosol. Transketolase (EC 2.2.1.1), encoded by gva:HMPREF0424_0902 or apv:Apar_0129.
- deoxyribose-5-phosphate + ADP + H+ <-> Thyminose + ATP in the cytosol. Deoxyribokinase (EC 2.7.1.15), encoded by gva:HMPREF0424_1334 or phau:PH4a_17015 or mbj:KQ51_01759 or svi:Svir_18020.
- Ribose 1-phosphate <-> alpha-D-Ribose 5-phosphate in the cytosol. Phosphoglucomutase (EC 5.4.2.2, 5.4.2.7), encoded by gvh:HMPREF9231_1168 or sll:SLITO_v1c08020.
- NADP + beta-D-Glucose 6-phosphate <-> 6-phospho-D-glucono-1-5-lactone + NADPH + H+ in the cytosol. 6-phosphoglucose dehydrogenase (EC 1.1.1.49), encoded by gva:HMPREF0424_0185.
- H2O + 6-phospho-D-glucono-1-5-lactone <-> H+ + 6-Phospho-D-gluconate in the cytosol. 6-Phosphogluconolactonase (EC 3.1.1.31), encoded by gva:HMPREF0424_0183.

Genes: gvg:HMPREF0421_20576, snu:SPNA45_01674, gva:HMPREF0424_0180, gva:HMPREF0424_1334, phau:PH4a_17015, mbj:KQ51_01759, svi:Svir_18020, gva:HMPREF0424_0903, gva:HMPREF0424_1015, gva:HMPREF0424_1175, gva:HMPREF0424_0296, gva:HMPREF0424_0803, gvh:HMPREF9231_1168, sll:SLITO_v1c08020, gva:HMPREF0424_0185, gva:HMPREF0424_0183, gva:HMPREF0424_0902, apv:Apar_0129